Degradation of flavonoids - Martelella lutilitoris
KEGG pathway mlut00946
Organism: Martelella lutilitoris (Prokaryotes > Bacteria > Alphaproteobacteria > Martelella)
Projected from a reference pathway through KEGG orthologs, so not all of it need apply to this organism.
Class: Metabolism > Biosynthesis of other secondary metabolites

[Reactions]
  Daidzin => Daidzein. Daidzin + H2O <=> Daidzein + beta-D-Glucose (R13051, EC 3.2.1.21). Catalysed by beta-glucosidase: JET14_19685; beta-glucosidase: JET14_19060.
  Genistin => Genistein. Genistin + H2O <=> Genistein + beta-D-Glucose (R13052, EC 3.2.1.21). Catalysed by beta-glucosidase: JET14_19685; beta-glucosidase: JET14_19060.
  Rutin => Isoquercitrin. Rutin + H2O <=> Isoquercitrin + beta-L-Rhamnose (R13063, EC 3.2.1.40). Catalysed by alpha-L-rhamnosidase: JET14_15965.
  Isoquercitrin => Quercetin. Isoquercitrin + H2O <=> Quercetin + beta-D-Glucose (R13065, EC 3.2.1.21). Catalysed by beta-glucosidase: JET14_19685; beta-glucosidase: JET14_19060.
  Naringin => Naringenin 7-O-beta-D-glucoside. Naringin + H2O <=> Naringenin 7-O-beta-D-glucoside + beta-L-Rhamnose (R13064, EC 3.2.1.40). Catalysed by alpha-L-rhamnosidase: JET14_15965.
  Naringenin 7-O-beta-D-glucoside => Naringenin. Naringenin 7-O-beta-D-glucoside + H2O <=> Naringenin + beta-D-Glucose (R13081, EC 3.2.1.21). Catalysed by beta-glucosidase: JET14_19685; beta-glucosidase: JET14_19060.
